S-adenosyl-L-methionine biosynthesis in Enterococcus caccae ATCC BAA-1240

Class: Amino-acid biosynthesis. Proteins placed by automatic annotation (unreviewed entries).

Sub-pathway: S-adenosyl-L-methionine from L-methionine
Step 1 of 1: methionine adenosyltransferase (EC 2.5.1.6). Genes: metK (UC7_00853, R3U6F2)
  L-methionine + ATP + H2O = S-adenosyl-L-methionine + phosphate + diphosphate [RHEA:21080]
